Betaine biosynthesis via choline pathway in Marinobacter litoralis

Class: Amine and polyamine biosynthesis. Proteins placed by automatic annotation (unreviewed entries).

Sub-pathway: betaine aldehyde from choline (cytochrome c reductase route)
Step 1 of 1: choline dehydrogenase (EC 1.1.99.1). Genes: betA (DOQ08_00138, A0A3M2RJR4)
  choline + A = betaine aldehyde + AH2 [RHEA:17433]

Not placed at a step:
Other members. Genes: betI (DOQ08_00140, A0A3M2RJG9)
